Organism: Petunia axillaris
Source: MapMan bin assignment (PLAZA 5.0)

Scaffold complex (3):
Peaxi162Scf00079g01510 Peaxi162Scf00102g00639 Peaxi162Scf00853g00314

Transfer complex (5):
Peaxi162Scf00128g00455, Peaxi162Scf00067g00027, Peaxi162Scf00006g00715, Peaxi162Scf00015g00309, Peaxi162Scf00089g01235

MapMan bin: Coenzyme metabolism > iron-sulfur cluster assembly machinery > plastidial SUF system > assembly phase
Identifier: 7.11.1.1
Parent bin: Coenzyme metabolism > iron-sulfur cluster assembly machinery > plastidial SUF system
Child terms with annotated genes: Coenzyme metabolism > iron-sulfur cluster assembly machinery > plastidial SUF system > assembly phase > SUF-BCD scaffold complex (3); Coenzyme metabolism > iron-sulfur cluster assembly machinery > plastidial SUF system > assembly phase > SUF-SE sulfur transfer complex (5)
